A KEGG organism pathway
Organism: Peromyscus leucopus (white-footed mouse) (Eukaryotes > Animals > Mammals > Rodents)
Projected from a reference pathway through KEGG orthologs, so not all of it need apply to this organism.

Interactions and regulation (reference wiring, genes placed by orthology):
  Il25 activates the complex of Il17ra + Il17rb.
  The complex of Il17ra + Il17rb activates Tradd and the complex of Traf6 + Traf3ip2.
  Tradd activates Fadd.
  Fadd activates Casp3/Casp8.
  The complex of Traf6 + Traf3ip2 indirectly activates Nfkb1/Rela and Fos group (Fos, Fosb, Jun, Jund, Fosl1).
  Fos group induces expression of Il4, Ccl17 and 114691551 [CCL11].
  Nfkb1/Rela induces expression of Il4, Ccl17 and 114691551 [CCL11].
  Traf3ip2 activates Il17a and Il17ra.
  Il17a activates the complex of Il17ra + Il17rc.
  The complex of Il17ra + Il17rc indirectly activates Mapk1/Mapk3/114710523 [ERK] and Gsk3b.
  The complex of Il17ra + Il17rc binds Traf3ip2.
  Traf3ip2 activates the complex of Traf5 + Traf2.
  Traf3ip2 activates Traf6 by ubiquitination.
  Traf6 activates the complex of Map3k7 + Tab3 + Tab2 and Cebpb.
  Traf6 indirectly activates Mapk12 group (Mapk12, Mapk11, Mapk13, Mapk14, Mapk9, Mapk10, Mapk8, Mapk1, Mapk3, Mapk4, Mapk6, Mapk7, Mapk15, 114710523 [ERK], 114687944 [MAPK4_6], 114694336 [MAPK15]).
  The complex of Map3k7 + Tab3 + Tab2 activates the complex of Ikbkb + Chuk + Ikbkg by phosphorylation.
  The complex of Ikbkb + Chuk + Ikbkg phosphorylates Nfkbia.
  Mapk12 group activates Fos group.
  Fos group induces expression of 114701719 [CXCL1_2_3]/114701735 [CXCL1_2_3]/114701736 [CXCL1_2_3], 114701716 [CXCL5_6], Cxcl10, 114691550 [CCL2]/114691605 [CCL2], 114691549 [CCL7], Ccl20, Il6, Tnf, Ptgs2, Csf3, Csf2, 114701859 [DEFB4], Muc5ac/Muc5b, 114707940 [S100A8], S100a9/119088275 [S100A9], Lcn2, Mmp1, 114708015 [MMP3], Mmp9 and Mmp13.
  Cebpb induces expression of 114701719 [CXCL1_2_3]/114701735 [CXCL1_2_3]/114701736 [CXCL1_2_3], 114701716 [CXCL5_6], Cxcl10, 114691550 [CCL2]/114691605 [CCL2], 114691549 [CCL7], Ccl20, Il6, Tnf, Ptgs2, Csf3, Csf2, 114701859 [DEFB4], Muc5ac/Muc5b, 114707940 [S100A8], S100a9/119088275 [S100A9], Lcn2, Mmp1, 114708015 [MMP3], Mmp9 and Mmp13.
  The complex of Traf5 + Traf2 activates Elavl1.
  The complex of Traf5 + Traf2 inhibits Srsf1.
  Gsk3b inhibits Cebpb by phosphorylation.
  Mapk1/Mapk3/114710523 [ERK] inhibits Cebpb by phosphorylation.
  Traf3/114697589 [TRAF3] inhibits the complex of Il17ra + Il17rc.
  The complex of Tnfaip3 + Anapc5 inhibits Traf6.
  The complex of Tnfaip3 + Anapc5 binds the complex of Il17ra + Il17rc.
  Tbk1 inhibits Traf3ip2 by phosphorylation.
  Nfkb1/Rela induces expression of 114701719 [CXCL1_2_3]/114701735 [CXCL1_2_3]/114701736 [CXCL1_2_3], 114701716 [CXCL5_6], Cxcl10, 114691550 [CCL2]/114691605 [CCL2], 114691549 [CCL7], Ccl20, Il6, Tnf, Ptgs2, Csf3, Csf2, 114701859 [DEFB4], Muc5ac/Muc5b, 114707940 [S100A8], S100a9/119088275 [S100A9], Lcn2, Mmp1, 114708015 [MMP3], Mmp9 and Mmp13.
  Nfkb1/Rela dissociates from Nfkbia.
  Il17f activates the complex of Il17ra + Il17rc.
  Traf4 inhibits Traf3ip2.
  Ikbke activates Traf3ip2 by phosphorylation.
  Usp25 inhibits Traf6 and the complex of Traf5 + Traf2.
  Il17c activates the complex of Il17ra + Il17re.
  The complex of Il17ra + Il17re activates the complex of Traf6 + Traf3ip2.
  The complex of Traf6 + Traf3ip2 indirectly activates Nfkb1/Rela and Fos group.
  Fos group induces expression of Il1b and Ifng.
  Nfkb1/Rela induces expression of Il1b and Ifng.
  Il17b activates Il17rb.
  Il17rb activates the complex of Traf6 + Traf3ip2.
  The complex of Traf6 + Traf3ip2 indirectly activates Nfkb1/Rela and Fos group.

Genes:
  Tradd (114681076): tumor necrosis factor receptor type 1-associated DEATH domain protein [K03171]
  Mapk9 (114681520): mitogen-activated protein kinase 9 isoform X1 [K04440; EC 2.7.11.24]
  Il4 (114681924): interleukin-4 [K05430]
  Rela (114682099): transcription factor p65 [K04735]
  Mapk1 (114682732): mitogen-activated protein kinase 1 [K04371; EC 2.7.11.24]
  Jund (114682885): transcription factor jun-D [K04449]
  Nfkb1 (114683205): nuclear factor NF-kappa-B p105 subunit [K02580]
  Mapk7 (114683277): mitogen-activated protein kinase 7 isoform X1 [K04464; EC 2.7.11.24]
  Mapk15 (114684764): LOW QUALITY PROTEIN: mitogen-activated protein kinase 15 [K19603; EC 2.7.11.24]
  Elavl1 (114686074): ELAV-like protein 1 [K13088]
  Tnfaip3 (114686120): tumor necrosis factor alpha-induced protein 3 isoform X1 [K11859; EC 3.4.19.12]
  Il17rb (114686208): interleukin-17 receptor B [K05165]
  114686218: heat shock protein HSP 90-alpha-like [K04079]
  Tab2 (114686371): TGF-beta-activated kinase 1 and MAP3K7-binding protein 2 [K04404]
  114687944: mitogen-activated protein kinase 4/6 [K06855; EC 2.7.11.24]
  Il17re (114689608): interleukin-17 receptor E [K05168]
  Il17rc (114689609): interleukin-17 receptor C isoform X1 [K05166]
  Il6 (114689756): interleukin-6 [K05405]
  Mapk4 (114690187): mitogen-activated protein kinase 4 [K06855; EC 2.7.11.24]
  Mapk6 (114690336): mitogen-activated protein kinase 6 [K06855; EC 2.7.11.24]
  Traf4 (114691489): TNF receptor-associated factor 4 [K09848]
  114691549: C-C motif chemokine 7-like [K05509]
  114691550: C-C motif chemokine 2-like [K14624]
  114691551: eotaxin-like [K16597]
  114691605: C-C motif chemokine 12-like [K14624]
  114691694: heat shock protein HSP 90-alpha-like [K04079]
  Mapk10 (114691777): mitogen-activated protein kinase 10 isoform X1 [K04440; EC 2.7.11.24]
  Muc5ac (114692278): mucin-5AC [K13908]
  Muc5b (114692283): LOW QUALITY PROTEIN: mucin-5B [K13908]
  Il17f (114692387): interleukin-17F [K05494]
  Il17a (114692388): interleukin-17A [K05489]
  Mmp9 (114692635): matrix metalloproteinase-9 [K01403; EC 3.4.24.35]
  Cebpb (114692670): CCAAT/enhancer-binding protein beta [K10048]
  Traf2 (114692795): TNF receptor-associated factor 2 isoform X1 [K03173; EC 2.3.2.27]
  Mapk12 (114693019): mitogen-activated protein kinase 12 [K04441; EC 2.7.11.24]
  Mapk11 (114693020): mitogen-activated protein kinase 11 isoform X5 [K04441; EC 2.7.11.24]
  Tbk1 (114693293): serine/threonine-protein kinase TBK1 [K05410; EC 2.7.11.10]
  Ifng (114693330): interferon gamma [K04687]
  Nfkbia (114693378): NF-kappa-B inhibitor alpha [K04734]
  Jun (114693768): transcription factor AP-1 [K04448]
  Casp3 (114693817): caspase-3 isoform X1 [K02187; EC 3.4.22.56]
  Il17d (114693855): interleukin-17D [K05492]
  114694336: mitogen-activated protein kinase 15 [K19603; EC 2.7.11.24]
  Fadd (114694438): FAS-associated death domain protein [K02373]
  Ccl17 (114694559): C-C motif chemokine 17 [K21083]
  Map3k7 (114695419): mitogen-activated protein kinase kinase kinase 7 isoform X1 [K04427; EC 2.7.11.25]
  114695777: heat shock protein 90kDa beta [K09487]
  Ccl20 (114696396): C-C motif chemokine 20 isoform X3 [K14625]
  Ptgs2 (114696775): prostaglandin G/H synthase 2 [K11987; EC 1.14.99.1]
  Usp25 (114696830): ubiquitin carboxyl-terminal hydrolase 25 isoform X2 [K11849; EC 3.4.19.12]
  Traf3ip2 (114696885): LOW QUALITY PROTEIN: E3 ubiquitin ligase TRAF3IP2 [K21124]
  114697589: TNF receptor-associated factor 3 [K03174]
  Fos (114698038): proto-oncogene c-Fos [K04379]
  Ikbke (114698057): inhibitor of nuclear factor kappa-B kinase subunit epsilon isoform X2 [K07211; EC 2.7.11.10]
  Srsf1 (114699254): serine/arginine-rich splicing factor 1 [K12890]
  Mapk8 (114699348): mitogen-activated protein kinase 8 isoform X1 [K04440; EC 2.7.11.24]
  Csf2 (114700391): granulocyte-macrophage colony-stimulating factor [K05427]
  Hsp90b1 (114700616): endoplasmin [K09487]
  Il17ra (114700744): interleukin-17 receptor A isoform X1 [K05164]
  Il17c (114700933): interleukin-17C [K05491]
  Gsk3b (114701479): glycogen synthase kinase-3 beta isoform X1 [K03083; EC 2.7.11.26]
  Tab3 (114701666): TGF-beta-activated kinase 1 and MAP3K7-binding protein 3 isoform X1 [K12793]
  114701716: C-X-C motif chemokine 5 [K05506]
  114701719: C-X-C motif chemokine 3-like [K05505]
  114701735: C-X-C motif chemokine 2-like [K05505]
  114701736: growth-regulated alpha protein [K05505]
  Cxcl10 (114701754): C-X-C motif chemokine 10 [K12671]
  114701859: beta-defensin 4-like [K21100]
  Traf5 (114702410): TNF receptor-associated factor 5 [K09849]
  Traf3 (114703073): TNF receptor-associated factor 3 isoform X1 [K03174]
  Hsp90aa1 (114703084): heat shock protein HSP 90-alpha [K04079]
  Lcn2 (114703839): neutrophil gelatinase-associated lipocalin [K21129]
  Mapk3 (114704332): mitogen-activated protein kinase 3 [K04371; EC 2.7.11.24]
  Casp8 (114704437): caspase-8 [K04398; EC 3.4.22.61]
  Anapc5 (114704554): anaphase-promoting complex subunit 5 isoform X1 [K03352]
  Ikbkb (114705738): inhibitor of nuclear factor kappa-B kinase subunit beta isoform X1 [K07209; EC 2.7.11.10]
  Tnf (114705817): tumor necrosis factor [K03156]
  Mapk13 (114706162): mitogen-activated protein kinase 13 [K04441; EC 2.7.11.24]
  Mapk14 (114706165): mitogen-activated protein kinase 14 isoform X1 [K04441; EC 2.7.11.24]
  Ikbkg (114706175): NF-kappa-B essential modulator isoform X1 [K07210]
  Chuk (114706431): inhibitor of nuclear factor kappa-B kinase subunit alpha isoform X1 [K04467; EC 2.7.11.10]
  Csf3 (114706899): granulocyte colony-stimulating factor [K05423]
  Il17b (114707404): interleukin-17B [K05490]
  Hsp90ab1 (114707842): heat shock protein HSP 90-beta [K04079]
  114707940: protein S100-A8-like [K21127]
  S100a9 (114707942): protein S100-A9 [K21128]
  Mmp1 (114708012): interstitial collagenase [K01388; EC 3.4.24.7]
  114708015: matrix metalloproteinase-3 (stromelysin 1, progelatinase) [K01394; EC 3.4.24.17]
  Mmp13 (114708023): collagenase 3 [K07994; EC 3.4.24.-]
  Il25 (114708732): interleukin-25 [K05493]
  Fosl1 (114709169): LOW QUALITY PROTEIN: fos-related antigen 1 [K04502]
  Il1b (114709520): interleukin-1 beta [K04519]
  Fosb (114709883): protein fosB isoform X1 [K09029]
  114710523: mitogen-activated protein kinase 1-like [K04371; EC 2.7.11.24]
  Traf6 (114710754): TNF receptor-associated factor 6 [K03175; EC 2.3.2.27]
  119088275: protein S100-A9-like [K21128]

The pathway described above: IL-17 signaling pathway - Peromyscus leucopus (white-footed mouse)
KEGG pathway pleu04657
Class: Organismal Systems > Immune system

The interleukin 17 (IL-17) family, a subset of cytokines consisting of IL-17A-F, plays crucial roles in both acute and chronic inflammatory responses. IL-17A, the hallmark cytokine of the newly defined T helper 17 (TH17) cell subset, has important roles in protecting the host against extracellular pathogens, but also promotes inflammatory pathology in autoimmune disease, whereas IL-17F is mainly involved in mucosal host defense mechanisms. IL-17E (IL-25) is an amplifier of Th2 immune responses. IL-17C has biological functions similar to those of IL-17A. The functions of IL-17B and IL-17D remain largely elusive. The IL-17 family signals via their correspondent receptors and activates downstream pathways that include NF-kappaB, MAPKs and C/EBPs to induce the expression of antimicrobial peptides, cytokines and chemokines. The receptor proximal adaptor Act1 (an NF-kappaB activator 1) is considered as the master mediator in IL-17A signaling. It is likely that Act1 is a common signal adaptor also shared by other members mediated signalings in this family.

Related pathways:
  MAPK signaling pathway; Cytokine-cytokine receptor interaction; NF-kappa B signaling pathway; Apoptosis; Th17 cell differentiation
